Peptidoglycan recycling in Profundibacter amoris

Class: Cell wall biogenesis. Proteins placed by automatic annotation (unreviewed entries).

Member: anhydro-N-acetylmuramic acid kinase (EC 2.7.1.170). Genes: anmK (BAR1_06460, A0A347UFH8)
  1,6-anhydro-N-acetyl-beta-muramate + ATP + H2O = N-acetyl-D-muramate 6-phosphate + ADP + H(+) [RHEA:24952]
